CDP-diacylglycerol biosynthesis in Bacillus pumilus SAFR-032

Class: Phospholipid metabolism. Proteins placed by automatic annotation (unreviewed entries).

Sub-pathway: CDP-diacylglycerol from sn-glycerol 3-phosphate
Step 3 of 3: phosphatidate cytidylyltransferase (EC 2.7.7.41). Genes: BPUM_1553 (A8FDB8)
  a 1,2-diacyl-sn-glycero-3-phosphate + CTP + H(+) = a CDP-1,2-diacyl-sn-glycerol + diphosphate [RHEA:16229]
